Pathway: Styrene degradation - Sinorhizobium sp. CCBAU 05631
KEGG pathway sino00643
Organism: Sinorhizobium sp. CCBAU 05631 (Prokaryotes > Bacteria > Alphaproteobacteria > Sinorhizobium)
Genes are placed on KEGG's reference pathway by orthology. The organism may not use every step.
Class: Metabolism > Xenobiotics biodegradation and metabolism

Reactions
* Homogentisate => 4-Maleylacetoacetate. Homogentisate + Oxygen <=> 4-Maleylacetoacetate (R02519, EC 1.13.11.5). Catalysed by homogentisate 1,2-dioxygenase: SS05631_c28000.
* 4-Maleylacetoacetate <=> 4-Fumarylacetoacetate (R03181, EC 5.2.1.2). Catalysed by maleylacetoacetate isomerase: SS05631_c27970.
* 4-Fumarylacetoacetate => Fumarate + Acetoacetate. Acetoacetate + Fumarate <=> 4-Fumarylacetoacetate + H2O (R01364, EC 3.7.1.2). Catalysed by fumarylacetoacetate (FAA) hydrolase: SS05631_c27980.
* Acrylic acid => Propenoyl-CoA. Acetyl-CoA + Acrylic acid <=> Acetate + Propenoyl-CoA (R05509, EC 2.8.3.12). Catalysed by glutaconate CoA-transferase, subunit A: SS05631_b53300; glutaconate CoA-transferase, subunit B: SS05631_b53290.
* Lactoyl-CoA => (S)-Lactate. Lactoyl-CoA + Acetate <=> (S)-Lactate + Acetyl-CoA (R05508, EC 2.8.3.1). Catalysed by propionate CoA-transferase: SS05631_c37180.
* Acrylonitrile => Acrylamide. Acrylamide <=> Acrylonitrile + H2O (R05379, EC 4.2.1.84). Catalysed by nitrile hydratase subunit alpha: SS05631_c21720; nitrile hydratase subunit beta: SS05631_c21710.
* Acrylamide => Acrylic acid. Acrylic acid + Ammonia <=> Acrylamide + H2O (R05551, EC 3.5.1.4). Catalysed by amidase: SS05631_c16430.
* 3-Vinylcatechol => 2-Hydroxy-6-oxoocta-2,4,7-trienoate. 3-Vinylcatechol + Oxygen <=> 2-Hydroxy-6-oxoocta-2,4,7-trienoate (R05404, EC 1.13.11.2). Catalysed by catechol 2,3-dioxygenase: SS05631_c07210.
* Phenylacetaldehyde => Phenylacetic acid. Phenylacetaldehyde + NAD+ + H2O <=> Phenylacetic acid + NADH + H+ (R02536, EC 1.2.1.39). Catalysed by phenylacetaldehyde dehydrogenase: SS05631_a42570.
* Phenylacetonitrile => 2-Phenylacetamide. Phenylacetonitrile + H2O <=> 2-Phenylacetamide (R07854, EC 4.2.1.84). Catalysed by nitrile hydratase subunit alpha: SS05631_c21720; nitrile hydratase subunit beta: SS05631_c21710.
* 2-Phenylacetamide => Phenylacetic acid. 2-Phenylacetamide + H2O <=> Phenylacetic acid + Ammonia (R02540, EC 3.5.1.4). Catalysed by amidase: SS05631_c16430.

Compounds on the reference map, across all species
Fumarate; Acetoacetate; (S)-Lactate; Acrylic acid; Homogentisate; 2-Hydroxy-2,4-pentadienoate; Phenylacetaldehyde; Lactoyl-CoA; Propenoyl-CoA; 4-Maleylacetoacetate; 4-Fumarylacetoacetate; Acrylamide; Acrylonitrile; 2-Phenylacetamide; 3-Hydroxyphenylacetate; 2-Hydroxyphenylacetate; Styrene; Styrene-cis-2,3-dihydrodiol; 3-Vinylcatechol; Phenylacetic acid; 2-Hydroxy-6-oxoocta-2,4,7-trienoate; Phenylacetonitrile; (Z)-Phenylacetaldehyde oxime; (S)-2-Phenyloxirane

Related pathways
* Citrate cycle (TCA cycle); Phenylalanine metabolism; Benzoate degradation; Pyruvate metabolism; Propanoate metabolism
